# RNA processing > RNA 3'-end processing > mRNA polyadenylation > Cleavage and Polyadenylation Specificity Factor (CPSF) complex > nuclease component CPSF73-II

Organism: Digitaria exilis
Source: MapMan bin assignment (PLAZA 5.0)

Genes assigned to this bin (4):
- Dexi2A01G0016950
- Dexi2B01G0015930
- Dexi2A01G0016970
- Dexi2B01G0015940

Identifier: 16.3.1.2.4
Parent bin: RNA processing > RNA 3'-end processing > mRNA polyadenylation > Cleavage and Polyadenylation Specificity Factor (CPSF) complex
